# Cornified envelope formation - Xenia sp. Carnegie-2017 (soft corals)
KEGG pathway xen04382
Organism: Xenia sp. Carnegie-2017 (soft corals) (Eukaryotes > Animals > other Eumetazoa > Cnidarians)
Genes are placed on KEGG's reference pathway by orthology. The organism may not use every step.
Only part of this genome's gene assignments is listed here.
Class: Organismal Systems > Development and regeneration

## Genes
124443024: serine palmitoyltransferase 2-like [K00654; EC 2.3.1.50]
124439261: ceramide glucosyltransferase [K00720; EC 2.4.1.80]
124433403: glucosylceramidase [K01201; EC 3.2.1.45]
124436935: proprotein convertase subtilisin\/kexin type 4-like [K01349; EC 3.4.21.75]
124443327: PC3-like endoprotease variant B [K01349; EC 3.4.21.75]
124434663: histidine ammonia-lyase [K01745; EC 4.3.1.3]
124446155: serine/threonine-protein phosphatase 2A 65 kDa regulatory subunit A alpha isoform-like [K03456]
124444056: LOW QUALITY PROTEIN: serine/threonine-protein phosphatase 2A 55 kDa regulatory subunit B delta isoform-like [K04354]
124438827: serine/threonine-protein phosphatase 2A catalytic subunit beta isoform [K04382; EC 3.1.3.16]
124436142: 3-dehydrosphinganine reductase [K04708; EC 1.1.1.102]
124452256: tight junction protein ZO-3-like [K05701]
124438999: solute carrier family 27 (fatty acid transporter), member 1/4 [K08745; EC 6.2.1.-]
124454097: elongation of very long chain fatty acids protein 4-like isoform X1 [K10249; EC 2.3.1.199]
124454099: elongation of very long chain fatty acids protein 4-like [K10249; EC 2.3.1.199]
124454100: LOW QUALITY PROTEIN: elongation of very long chain fatty acids protein 4-like [K10249; EC 2.3.1.199]
124454323: elongation of very long chain fatty acids protein 4-like [K10249; EC 2.3.1.199]
124454645: elongation of very long chain fatty acids protein 4-like [K10249; EC 2.3.1.199]
124454683: elongation of very long chain fatty acids protein 4-like [K10249; EC 2.3.1.199]
124455744: elongation of very long chain fatty acids protein 4-like [K10249; EC 2.3.1.199]
124457464: elongation of very long chain fatty acids protein 4-like isoform X1 [K10249; EC 2.3.1.199]
124442169: utrophin-like isoform X1 [K10388]
124441408: LOW QUALITY PROTEIN: serine/threonine-protein phosphatase 2A regulatory subunit B'' subunit gamma-like [K11583]
124441737: serine/threonine-protein phosphatase 2A regulatory subunit B'' subunit gamma-like [K11583]
124446209: serine/threonine-protein phosphatase 2A regulatory subunit B'' subunit beta-like [K11583]
124441461: serine/threonine-protein phosphatase 2A 56 kDa regulatory subunit gamma isoform-like isoform X1 [K11584]
124442774: serine/threonine-protein phosphatase 2A 56 kDa regulatory subunit epsilon isoform-like [K11584]
124436960: uncharacterized protein LOC124436960 [K17108; EC 3.2.1.45]
124443941: kazrin [K28344]
